Glycosylphosphatidylinositol-anchor biosynthesis in Pogona vitticeps

Class: Glycolipid biosynthesis. Proteins placed by automatic annotation (unreviewed entries).

Other members. Genes: PIGU (A0A6J0SC55), PIGX (A0A6J0T011), PIGN (A0A6J0T137), PIGW (A0A6J0T1P4), PIGM (A0A6J0T6U2), PIGP (A0A6J0TDA3), PIGK (A0A6J0TQ09), PIGF (A0A6J0TY29), PIGS (A0A6J0UIT0), PIGL (A0A6J0V2E5), PIGG (A0A6J0VEB6), PIGA (A0A6J0VGQ4)
